EMBL GEMs Roseovarius albus CECT 7450: Glyoxylate and dicarboxylate metabolism
Organism: Roseovarius albus CECT 7450
3 reactions and 6 genes.
The model file names no subsystems; reactions are grouped by the subsystem or pathway that their identifiers have in BiGG, VMH, KEGG or MetaCyc, so a group may be only a fragment of its pathway.

reaction | equation | compartment | EC | gene rule | PMID
Glycolate oxidase | Glycolate + O2 -> Glyoxylate + Hydrogen peroxide | cytosol | 1.1.3.15 | WP_085806441.1 or (WP_085806647.1 and WP_085806650.1 and WP_085806651.1) | -
Glyoxylate oxidase | Glyoxylate + H2O + NAD+ -> 2 H+ + NADH + Oxalate | cytosol | - | WP_085805097.1 | -
Serine-glyoxilate aminotransferase | Glyoxylate + L-Serine <-> Glycine + Hydroxypyruvate | cytosol | 2.6.1.45 | WP_085803762.1 | -

Genes: WP_085805097.1, WP_085806441.1, WP_085806647.1, WP_085806650.1, WP_085806651.1, WP_085803762.1